A KEGG organism pathway
Organism: Streptococcus ruminicola (Prokaryotes > Bacteria > Bacilli > Streptococcus)
Genes are placed on KEGG's reference pathway by orthology. The organism may not use every step.

## Reaction sequence 1
1) 3-Phospho-D-glycerate => 3-Phosphonooxypyruvate. 3-Phospho-D-glycerate + NAD+ <=> 3-Phosphonooxypyruvate + NADH + H+ (R01513, EC 1.1.1.95). Catalysed by D-3-phosphoglycerate dehydrogenase / 2-oxoglutarate reductase: GPZ88_02125.
2) 3-Phosphonooxypyruvate => O-Phospho-L-serine. O-Phospho-L-serine + 2-Oxoglutarate <=> 3-Phosphonooxypyruvate + L-Glutamate (R04173, EC 2.6.1.52). Catalysed by phosphoserine aminotransferase: serC (GPZ88_02130).
3) O-Phospho-L-serine => L-Serine. O-Phospho-L-serine + H2O <=> L-Serine + Orthophosphate (R00582, EC 3.1.3.3). Catalysed by phosphoserine phosphatase: serB (GPZ88_00970).

## Reaction sequence 2 (genes listed for only part of it)
1) D-Ribulose 5-phosphate + Formaldehyde => D-arabino-Hex-3-ulose 6-phosphate. Reaction R05338. No gene is listed for this step.
2) D-arabino-Hex-3-ulose 6-phosphate => D-Fructose 6-phosphate. Reaction R05339. No gene is listed for this step.
3) D-Fructose 6-phosphate => D-Fructose 1,6-bisphosphate. ATP + D-Fructose 6-phosphate <=> ADP + D-Fructose 1,6-bisphosphate (R00756, EC 2.7.1.11). Catalysed by 6-phosphofructokinase 1: pfkA (GPZ88_08360).
4) D-Fructose 1,6-bisphosphate <=> D-Glyceraldehyde 3-phosphate. D-Fructose 1,6-bisphosphate <=> Glycerone phosphate + D-Glyceraldehyde 3-phosphate (R01068, EC 4.1.2.13). Catalysed by fructose-bisphosphate aldolase, class II: GPZ88_06010.

## Further reactions
Glycine => L-Serine. 5,10-Methylenetetrahydrofolate + Glycine + H2O <=> Tetrahydrofolate + L-Serine (R00945, EC 2.1.2.1). Catalysed by glycine hydroxymethyltransferase: GPZ88_08555.
2-Phospho-D-glycerate <=> Phosphoenolpyruvate. 2-Phospho-D-glycerate <=> Phosphoenolpyruvate + H2O (R00658, EC 4.2.1.11). Catalysed by enolase 1/2/3: GPZ88_00920.
Phosphoenolpyruvate => Oxaloacetate. Orthophosphate + Oxaloacetate <=> H2O + Phosphoenolpyruvate + CO2 (R00345, EC 4.1.1.31). Catalysed by phosphoenolpyruvate carboxylase: GPZ88_01550.
Acetate <=> Acetyl phosphate. ATP + Acetate <=> ADP + Acetyl phosphate (R00315, EC 2.7.2.1). Catalysed by acetate kinase: GPZ88_05060.
Acetyl phosphate <=> Acetyl-CoA. Acetyl-CoA + Orthophosphate <=> CoA + Acetyl phosphate (R00230, EC 2.3.1.8). Catalysed by phosphate acetyltransferase: pta (GPZ88_08470).
L-Serine => 5,10-Methylenetetrahydromethanopterin. L-Serine + 5,6,7,8-Tetrahydromethanopterin <=> 5,10-Methylenetetrahydromethanopterin + Glycine + H2O (R09099, EC 2.1.2.1). Catalysed by glycine hydroxymethyltransferase: GPZ88_08555.
2-Phospho-D-glycerate <=> 3-Phospho-D-glycerate (R01518, EC 5.4.2.11). Catalysed by 2,3-bisphosphoglycerate-dependent phosphoglycerate mutase: GPZ88_07260.

This pathway is Methane metabolism - Streptococcus ruminicola.
KEGG pathway srum00680
Class: Metabolism > Energy metabolism

## Modules complete in this genome
Serine biosynthesis, glycerate-3P => serine (M00020)
